Tetrahydrofolate interconversion in Paracoccus gahaiensis

Class: One-carbon metabolism. Proteins placed by automatic annotation (unreviewed entries).

Member: glycine hydroxymethyltransferase (EC 2.1.2.1); D-alanine 2-hydroxymethyltransferase (EC 2.1.2.7). Genes: glyA (FA743_01050, A0A4U0RGJ6)
  (6R)-5,10-methylene-5,6,7,8-tetrahydrofolate + glycine + H2O = (6S)-5,6,7,8-tetrahydrofolate + L-serine [RHEA:15481]
  (6R)-5,10-methylene-5,6,7,8-tetrahydrofolate + D-alanine + H2O = 2-methylserine + (6S)-5,6,7,8-tetrahydrofolate [RHEA:10064]
Member: methylenetetrahydrofolate reductase (NADH) (EC 1.5.1.54); methylenetetrahydrofolate reductase [NAD(P)H] (EC 1.5.1.20). Genes: metF (FA743_04055, A0A4U0RE36)
  (6S)-5-methyl-5,6,7,8-tetrahydrofolate + NAD(+) = (6R)-5,10-methylene-5,6,7,8-tetrahydrofolate + NADH + H(+) [RHEA:19821]
Member: formate--tetrahydrofolate ligase (EC 6.3.4.3). Genes: fhs (FA743_02985, A0A4U0RFK3)
  (6S)-5,6,7,8-tetrahydrofolate + formate + ATP = (6R)-10-formyltetrahydrofolate + ADP + phosphate [RHEA:20221]
Member: methylenetetrahydrofolate dehydrogenase (NADP(+)) (EC 1.5.1.5); methenyltetrahydrofolate cyclohydrolase (EC 3.5.4.9). Genes: folD (FA743_13940, A0A4U0R744), folD (FA743_11250, A0A4V6WIR3)
  (6R)-5,10-methylene-5,6,7,8-tetrahydrofolate + NADP(+) = (6R)-5,10-methenyltetrahydrofolate + NADPH [RHEA:22812]
  (6R)-5,10-methenyltetrahydrofolate + H2O = (6R)-10-formyltetrahydrofolate + H(+) [RHEA:23700]
